Peptidyl-diphthamide biosynthesis in Microsporum canis CBS 113480

Class: Protein modification. Proteins placed by automatic annotation (unreviewed entries).

Member: 2-(3-amino-3-carboxypropyl)histidine synthase (EC 2.5.1.108). Genes: MCYG_04396 (C5FNG3)
  L-histidyl-[translation elongation factor 2] + S-adenosyl-L-methionine = 2-[(3S)-amino-3-carboxypropyl]-L-histidyl-[translation elongation factor 2] + S-methyl-5'-thioadenosine + H(+) [RHEA:36783]
Member: diphthine methyl ester synthase (EC 2.1.1.314). Genes: MCYG_00372 (C5FC61)
  2-[(3S)-amino-3-carboxypropyl]-L-histidyl-[translation elongation factor 2] + 4 S-adenosyl-L-methionine = diphthine methyl ester-[translation elongation factor 2] + 4 S-adenosyl-L-homocysteine + 3 H(+) [RHEA:42652]
Member. Genes: MCYG_06449 (C5FUP6)
  2 [3Fe-4S](0)-[protein] + 2 Fe(2+)-[Dph3] + NADH = 2 [4Fe-4S](1+)-[protein] + 2 [Dph3] + NAD(+) + H(+) [RHEA:71239]
  [3Fe-4S](1+)-[protein] + Fe(2+)-[Dph3] = [3Fe-4S](0)-[protein] + Fe(3+)-[Dph3] [RHEA:71235]
Other members. Genes: MCYG_02154 (C5FJ05), MCYG_05577 (C5FSA5)
